DTDP-L-rhamnose biosynthesis in Actinomadura physcomitrii

Class: Carbohydrate biosynthesis. Proteins placed by automatic annotation (unreviewed entries).

Member: dTDP-4-dehydrorhamnose 3,5-epimerase (EC 5.1.3.13). Genes: rfbC (F8568_028145, A0A6I4MEM3)
  dTDP-4-dehydro-6-deoxy-alpha-D-glucose = dTDP-4-dehydro-beta-L-rhamnose [RHEA:16969]
Other members. Genes: rfbD (F8568_028150, A0A6I4MER6)
